A KEGG organism pathway
Organism: Paenibacillus borealis (Prokaryotes > Bacteria > Bacilli > Paenibacillus)
Projected from a reference pathway through KEGG orthologs, so not all of it need apply to this organism.

Reaction sequence 1:
1) Pyruvate + Thiamin diphosphate => 2-(alpha-Hydroxyethyl)thiamine diphosphate. Pyruvate + Thiamin diphosphate <=> 2-(alpha-Hydroxyethyl)thiamine diphosphate + CO2 (R00014, EC 1.2.4.1). Catalysed by pyruvate dehydrogenase E1 component subunit alpha: PBOR_20215; pyruvate dehydrogenase E1 component subunit beta: PBOR_20210.
2) 2-(alpha-Hydroxyethyl)thiamine diphosphate + Enzyme N6-(lipoyl)lysine <=> [Dihydrolipoyllysine-residue acetyltransferase] S-acetyldihydrolipoyllysine + Thiamin diphosphate (R03270, EC 1.2.4.1). Catalysed by pyruvate dehydrogenase E1 component subunit alpha: PBOR_20215; pyruvate dehydrogenase E1 component subunit beta: PBOR_20210.
3) [Dihydrolipoyllysine-residue acetyltransferase] S-acetyldihydrolipoyllysine => Acetyl-CoA + Enzyme N6-(dihydrolipoyl)lysine. Acetyl-CoA + Enzyme N6-(dihydrolipoyl)lysine <=> CoA + [Dihydrolipoyllysine-residue acetyltransferase] S-acetyldihydrolipoyllysine (R02569, EC 2.3.1.12). Catalysed by pyruvate dehydrogenase E2 component (dihydrolipoyllysine-residue acetyltransferase): PBOR_20205.
- Alternative to steps 1-3: Pyruvate => Acetyl-CoA. Pyruvate + CoA + NAD+ <=> Acetyl-CoA + CO2 + NADH + H+ (R00209, EC 1.2.1.104). Catalysed by pyruvate dehydrogenase E1 component subunit alpha: PBOR_20215; pyruvate dehydrogenase E1 component subunit beta: PBOR_20210; dihydrolipoyl dehydrogenase: PBOR_20200, PBOR_24405; pyruvate dehydrogenase E2 component (dihydrolipoyllysine-residue acetyltransferase): PBOR_20205. Alternatively: 2 Reduced ferredoxin + Acetyl-CoA + CO2 + 2 H+ <=> 2 Oxidized ferredoxin + Pyruvate + CoA (R01196, EC 1.2.7.1). Catalysed by pyruvate ferredoxin oxidoreductase alpha subunit: PBOR_20715; pyruvate ferredoxin oxidoreductase gamma subunit: PBOR_20720.
4) Enzyme N6-(dihydrolipoyl)lysine <=> Enzyme N6-(lipoyl)lysine. Enzyme N6-(dihydrolipoyl)lysine + NAD+ <=> Enzyme N6-(lipoyl)lysine + NADH + H+ (R07618, EC 1.8.1.4). Catalysed by dihydrolipoyl dehydrogenase: PBOR_20200, PBOR_24405.

Reaction sequence 2:
1) Octanoyl-[acp] => [Lipoyl-carrier protein E2]-N6-octanoyl-L-lysine. Octanoyl-[acp] + Lipoyl-carrier protein E2 <=> [Lipoyl-carrier protein E2]-N6-octanoyl-L-lysine + Acyl-carrier protein (R12427, EC 2.3.1.181). Catalysed by lipoyl(octanoyl) transferase: PBOR_24385.
2) [Lipoyl-carrier protein E2]-N6-octanoyl-L-lysine => Enzyme N6-(dihydrolipoyl)lysine. [Lipoyl-carrier protein E2]-N6-octanoyl-L-lysine + [Fe-S] cluster scaffold protein carrying a [4Fe-4S]2+ cluster + 2 S-Adenosyl-L-methionine + 2 Reduced [2Fe-2S] ferredoxin + 8 H+ <=> Enzyme N6-(dihydrolipoyl)lysine + [Fe-S] cluster scaffold protein + 2 Hydrogen sulfide + 4 Fe2+ + 2 L-Methionine + 2 5'-Deoxyadenosine + 2 Oxidized [2Fe-2S] ferredoxin (R12423, EC 2.8.1.8). Catalysed by lipoyl synthase: PBOR_30315.
3) From the substrate of step 1: Octanoyl-[acp] => [Glycine cleavage system H]-N6-octanoyl-L-lysine. Octanoyl-[acp] + Glycine cleavage system H <=> [Glycine cleavage system H]-N6-octanoyl-L-lysine + Acyl-carrier protein (R12428, EC 2.3.1.181). Catalysed by lipoyl(octanoyl) transferase: PBOR_24385.
4) [Glycine cleavage system H]-N6-octanoyl-L-lysine => Dihydrolipoylprotein. [Glycine cleavage system H]-N6-octanoyl-L-lysine + [Fe-S] cluster scaffold protein carrying a [4Fe-4S]2+ cluster + 2 S-Adenosyl-L-methionine + 2 Reduced [2Fe-2S] ferredoxin + 8 H+ <=> Dihydrolipoylprotein + [Fe-S] cluster scaffold protein + 2 Hydrogen sulfide + 4 Fe2+ + 2 L-Methionine + 2 5'-Deoxyadenosine + 2 Oxidized [2Fe-2S] ferredoxin (R12424, EC 2.8.1.8). Catalysed by lipoyl synthase: PBOR_30315.

Reaction sequence 3:
1) Glycine + Lipoylprotein <=> [Protein]-S8-aminomethyldihydrolipoyllysine + CO2 (R03425, EC 1.4.4.2). Catalysed by glycine cleavage system P protein (glycine dehydrogenase) subunit 1: PBOR_33250; glycine cleavage system P protein (glycine dehydrogenase) subunit 2: PBOR_33255.
2) [Protein]-S8-aminomethyldihydrolipoyllysine + Tetrahydrofolate <=> Dihydrolipoylprotein + 5,10-Methylenetetrahydrofolate + Ammonia (R04125, EC 2.1.2.10). Catalysed by glycine cleavage system T protein (aminomethyltransferase): PBOR_33245.
3) Dihydrolipoylprotein <=> Lipoylprotein. Dihydrolipoylprotein + NAD+ <=> Lipoylprotein + NADH + H+ (R03815, EC 1.8.1.4). Catalysed by dihydrolipoyl dehydrogenase: PBOR_20200, PBOR_24405.
4) From the substrate of step 2: Glycine + Tetrahydrofolate => Ammonia + 5,10-Methylenetetrahydrofolate. Glycine + Tetrahydrofolate + NAD+ <=> 5,10-Methylenetetrahydrofolate + Ammonia + CO2 + NADH + H+ (R01221, EC 1.4.1.27). Catalysed by glycine cleavage system P protein (glycine dehydrogenase) subunit 1: PBOR_33250; glycine cleavage system P protein (glycine dehydrogenase) subunit 2: PBOR_33255; dihydrolipoyl dehydrogenase: PBOR_20200, PBOR_24405; glycine cleavage system T protein (aminomethyltransferase): PBOR_33245; glycine cleavage system H protein: PBOR_33240.

Further reactions:
- Links Enzyme N6-(dihydrolipoyl)lysine + 2-Methylpropanoyl-CoA and [Dihydrolipoyllysine-residue (2-methylpropanoyl)transferase] S-(2-methylpropanoyl)dihydrolipoyllysine. 2-Methylpropanoyl-CoA + Enzyme N6-(dihydrolipoyl)lysine <=> CoA + [Dihydrolipoyllysine-residue (2-methylpropanoyl)transferase] S-(2-methylpropanoyl)dihydrolipoyllysine (R02662, EC 2.3.1.168). Catalysed by 2-oxoisovalerate dehydrogenase E2 component (dihydrolipoyl transacylase): PBOR_24390.
- Links Enzyme N6-(dihydrolipoyl)lysine + (S)-2-Methylbutanoyl-CoA and [Dihydrolipoyllysine-residue (2-methylpropanoyl)transferase] S-(2-methylbutanoyl)dihydrolipoyllysine. (S)-2-Methylbutanoyl-CoA + Enzyme N6-(dihydrolipoyl)lysine <=> CoA + [Dihydrolipoyllysine-residue (2-methylpropanoyl)transferase] S-(2-methylbutanoyl)dihydrolipoyllysine (R03174, EC 2.3.1.168). Catalysed by 2-oxoisovalerate dehydrogenase E2 component (dihydrolipoyl transacylase): PBOR_24390.
- Links Enzyme N6-(dihydrolipoyl)lysine + 3-Methylbutanoyl-CoA and [Dihydrolipoyllysine-residue (2-methylpropanoyl)transferase] S-(3-methylbutanoyl)dihydrolipoyllysine. 3-Methylbutanoyl-CoA + Enzyme N6-(dihydrolipoyl)lysine <=> CoA + [Dihydrolipoyllysine-residue (2-methylpropanoyl)transferase] S-(3-methylbutanoyl)dihydrolipoyllysine (R04097, EC 2.3.1.168). Catalysed by 2-oxoisovalerate dehydrogenase E2 component (dihydrolipoyl transacylase): PBOR_24390.
- 2-Oxoglutarate + Thiamin diphosphate => 3-Carboxy-1-hydroxypropyl-ThPP. 2-Oxoglutarate + Thiamin diphosphate <=> 3-Carboxy-1-hydroxypropyl-ThPP + CO2 (R00621, EC 1.2.4.2). Catalysed by 2-oxoglutarate dehydrogenase E1 component: PBOR_02020.
- 3-Carboxy-1-hydroxypropyl-ThPP + Enzyme N6-(lipoyl)lysine <=> [Dihydrolipoyllysine-residue succinyltransferase] S-succinyldihydrolipoyllysine + Thiamin diphosphate (R03316, EC 1.2.4.2). Catalysed by 2-oxoglutarate dehydrogenase E1 component: PBOR_02020.
- Links Thiamin diphosphate + 3-Methyl-2-oxobutanoic acid and 2-Methyl-1-hydroxypropyl-ThPP. 3-Methyl-2-oxobutanoic acid + Thiamin diphosphate <=> 2-Methyl-1-hydroxypropyl-ThPP + CO2 (R07599, EC 1.2.4.4). Catalysed by 2-oxoisovalerate dehydrogenase E1 component subunit alpha: PBOR_24400; 2-oxoisovalerate dehydrogenase E1 component subunit beta: PBOR_24395.
- Links 2-Methyl-1-hydroxypropyl-ThPP + Enzyme N6-(lipoyl)lysine and Thiamin diphosphate + [Dihydrolipoyllysine-residue (2-methylpropanoyl)transferase] S-(2-methylpropanoyl)dihydrolipoyllysine. 2-Methyl-1-hydroxypropyl-ThPP + Enzyme N6-(lipoyl)lysine <=> [Dihydrolipoyllysine-residue (2-methylpropanoyl)transferase] S-(2-methylpropanoyl)dihydrolipoyllysine + Thiamin diphosphate (R07600, EC 1.2.4.4). Catalysed by 2-oxoisovalerate dehydrogenase E1 component subunit alpha: PBOR_24400; 2-oxoisovalerate dehydrogenase E1 component subunit beta: PBOR_24395.
- Links Thiamin diphosphate + 4-Methyl-2-oxopentanoate and 3-Methyl-1-hydroxybutyl-ThPP. 4-Methyl-2-oxopentanoate + Thiamin diphosphate <=> 3-Methyl-1-hydroxybutyl-ThPP + CO2 (R07601, EC 1.2.4.4). Catalysed by 2-oxoisovalerate dehydrogenase E1 component subunit alpha: PBOR_24400; 2-oxoisovalerate dehydrogenase E1 component subunit beta: PBOR_24395.
- Links 3-Methyl-1-hydroxybutyl-ThPP + Enzyme N6-(lipoyl)lysine and Thiamin diphosphate + [Dihydrolipoyllysine-residue (2-methylpropanoyl)transferase] S-(3-methylbutanoyl)dihydrolipoyllysine. 3-Methyl-1-hydroxybutyl-ThPP + Enzyme N6-(lipoyl)lysine <=> [Dihydrolipoyllysine-residue (2-methylpropanoyl)transferase] S-(3-methylbutanoyl)dihydrolipoyllysine + Thiamin diphosphate (R07602, EC 1.2.4.4). Catalysed by 2-oxoisovalerate dehydrogenase E1 component subunit alpha: PBOR_24400; 2-oxoisovalerate dehydrogenase E1 component subunit beta: PBOR_24395.
- Links Thiamin diphosphate + (S)-3-Methyl-2-oxopentanoic acid and 2-Methyl-1-hydroxybutyl-ThPP. (S)-3-Methyl-2-oxopentanoic acid + Thiamin diphosphate <=> 2-Methyl-1-hydroxybutyl-ThPP + CO2 (R07603, EC 1.2.4.4). Catalysed by 2-oxoisovalerate dehydrogenase E1 component subunit alpha: PBOR_24400; 2-oxoisovalerate dehydrogenase E1 component subunit beta: PBOR_24395.
- Links 2-Methyl-1-hydroxybutyl-ThPP + Enzyme N6-(lipoyl)lysine and Thiamin diphosphate + [Dihydrolipoyllysine-residue (2-methylpropanoyl)transferase] S-(2-methylbutanoyl)dihydrolipoyllysine. 2-Methyl-1-hydroxybutyl-ThPP + Enzyme N6-(lipoyl)lysine <=> [Dihydrolipoyllysine-residue (2-methylpropanoyl)transferase] S-(2-methylbutanoyl)dihydrolipoyllysine + Thiamin diphosphate (R07604, EC 1.2.4.4). Catalysed by 2-oxoisovalerate dehydrogenase E1 component subunit alpha: PBOR_24400; 2-oxoisovalerate dehydrogenase E1 component subunit beta: PBOR_24395.
- [Dihydrolipoyllysine-residue succinyltransferase] S-glutaryldihydrolipoyllysine => Enzyme N6-(dihydrolipoyl)lysine + Glutaryl-CoA. Glutaryl-CoA + Enzyme N6-(dihydrolipoyl)lysine <=> CoA + [Dihydrolipoyllysine-residue succinyltransferase] S-glutaryldihydrolipoyllysine (R02571, EC 2.3.1.61). Catalysed by 2-oxoglutarate dehydrogenase E2 component (dihydrolipoamide succinyltransferase): PBOR_02015.
- [Dihydrolipoyllysine-residue succinyltransferase] S-succinyldihydrolipoyllysine => Succinyl-CoA + Enzyme N6-(dihydrolipoyl)lysine. Succinyl-CoA + Enzyme N6-(dihydrolipoyl)lysine <=> CoA + [Dihydrolipoyllysine-residue succinyltransferase] S-succinyldihydrolipoyllysine (R02570, EC 2.3.1.61). Catalysed by 2-oxoglutarate dehydrogenase E2 component (dihydrolipoamide succinyltransferase): PBOR_02015.
- (R)-Lipoate => Lipoyl-AMP. ATP + (R)-Lipoate <=> Diphosphate + Lipoyl-AMP (R07770, EC 6.3.1.20). Catalysed by lipoate---protein ligase: PBOR_07360.
- Octanoic acid => [Lipoyl-carrier protein E2]-N6-octanoyl-L-lysine. ATP + Octanoic acid + Lipoyl-carrier protein E2 <=> [Lipoyl-carrier protein E2]-N6-octanoyl-L-lysine + AMP + Diphosphate (R12429, EC 6.3.1.20). Catalysed by lipoate---protein ligase: PBOR_07360.
- (R)-Lipoate => Lipoylprotein. ATP + (R)-Lipoate + Glycine cleavage system H <=> Lipoylprotein + AMP + Diphosphate (R12433, EC 6.3.1.20). Catalysed by lipoate---protein ligase: PBOR_07360.
- Dihydrolipoate => Dihydrolipoyl-AMP. ATP + Dihydrolipoate <=> Dihydrolipoyl-AMP + Diphosphate (R12434). Catalysed by lipoate---protein ligase: PBOR_07360.
- (R)-Lipoate => Enzyme N6-(lipoyl)lysine. ATP + (R)-Lipoate + Lipoyl-carrier protein E2 <=> Enzyme N6-(lipoyl)lysine + AMP + Diphosphate (R12449, EC 6.3.1.20). Catalysed by lipoate---protein ligase: PBOR_07360.

Compounds on the reference map, across all species:
CO2; Ammonia; Pyruvate; Acetyl-CoA; 2-Oxoglutarate; Glycine; Thiamin diphosphate; Succinyl-CoA; Tetrahydrofolate; 3-Methyl-2-oxobutanoic acid; 5,10-Methylenetetrahydrofolate; 4-Methyl-2-oxopentanoate; 2-Oxoadipate; Glutaryl-CoA; 2-Methylpropanoyl-CoA; (S)-3-Methyl-2-oxopentanoic acid; [Protein]-S8-aminomethyldihydrolipoyllysine; Octanoyl-CoA; Lipoylprotein; Dihydrolipoate; 3-Methylbutanoyl-CoA; Dihydrolipoylprotein; 2-(alpha-Hydroxyethyl)thiamine diphosphate; 3-Carboxy-1-hydroxypropyl-ThPP; Octanoyl-[acp]; [Dihydrolipoyllysine-residue succinyltransferase] S-glutaryldihydrolipoyllysine; Octanoic acid; Enzyme N6-(lipoyl)lysine; Enzyme N6-(dihydrolipoyl)lysine; 3-Methyl-1-hydroxybutyl-ThPP; [Dihydrolipoyllysine-residue (2-methylpropanoyl)transferase] S-(3-methylbutanoyl)dihydrolipoyllysine; 2-Methyl-1-hydroxypropyl-ThPP; [Dihydrolipoyllysine-residue (2-methylpropanoyl)transferase] S-(2-methylpropanoyl)dihydrolipoyllysine; 2-Methyl-1-hydroxybutyl-ThPP; [Dihydrolipoyllysine-residue (2-methylpropanoyl)transferase] S-(2-methylbutanoyl)dihydrolipoyllysine; (S)-2-Methylbutanoyl-CoA; Lipoyl-AMP; (R)-Lipoate; [Dihydrolipoyllysine-residue succinyltransferase] S-succinyldihydrolipoyllysine; [Dihydrolipoyllysine-residue acetyltransferase] S-acetyldihydrolipoyllysine; [Glycine cleavage system H]-N6-octanoyl-L-lysine; [Lipoyl-carrier protein E2]-N6-octanoyl-L-lysine; Dihydrolipoyl-AMP; 4-Carboxy-1-hydroxybutyryl-ThPP

This pathway is Lipoic acid metabolism - Paenibacillus borealis.
KEGG pathway pbd00785
Class: Metabolism > Metabolism of cofactors and vitamins

Modules complete in this genome:
- Glycine cleavage system (M00621)
- Pyruvate oxidation, pyruvate => acetyl-CoA (M00307)
- Lipoic acid biosynthesis, plants and bacteria, octanoyl-ACP => dihydrolipoyl-E2/H (M00881)

Related pathways:
- Citrate cycle (TCA cycle); Fatty acid biosynthesis; Glycine, serine and threonine metabolism; Valine, leucine and isoleucine degradation; Lysine degradation; Pyruvate metabolism
